3-phenylpropanoate degradation in Zoogloea dura

Class: Aromatic compound metabolism. Proteins placed by automatic annotation (unreviewed entries).

Member: 3-carboxyethylcatechol 2,3-dioxygenase (EC 1.13.11.16). Genes: mhpB (HHL15_18835, A0A848GAH9)
  3-(2,3-dihydroxyphenyl)propanoate + O2 = (2Z,4E)-2-hydroxy-6-oxonona-2,4-dienedioate + H(+) [RHEA:23840]
  (2E)-3-(2,3-dihydroxyphenyl)prop-2-enoate + O2 = (2Z,4E,7E)-2-hydroxy-6-oxonona-2,4,7-trienedioate + H(+) [RHEA:25054]
Member: 3-carboxyethylcatechol 2,3-dioxygenase (EC 1.13.11.16). Genes: mhpB (HHL15_22905, A0A848GD15)
  (2E)-3-(2,3-dihydroxyphenyl)prop-2-enoate + O2 = (2Z,4E,7E)-2-hydroxy-6-oxonona-2,4,7-trienedioate + H(+) [RHEA:25054]
  3-(2,3-dihydroxyphenyl)propanoate + O2 = (2Z,4E)-2-hydroxy-6-oxonona-2,4-dienedioate + H(+) [RHEA:23840]
Member: 2-hydroxy-6-oxonona-2,4-dienedioate hydrolase (EC 3.7.1.14). Genes: mhpC (HHL15_03655, A0A848G117)
  (2Z,4E)-2-hydroxy-6-oxonona-2,4-dienedioate + H2O = (2Z)-2-hydroxypenta-2,4-dienoate + succinate + H(+) [RHEA:34187]
  (2Z,4E,7E)-2-hydroxy-6-oxonona-2,4,7-trienedioate + H2O = (2Z)-2-hydroxypenta-2,4-dienoate + fumarate + H(+) [RHEA:34191]
Member: 2-hydroxy-6-oxonona-2,4-dienedioate hydrolase (EC 3.7.1.14). Genes: mhpC (HHL15_18800, A0A848G8P6)
  (2Z,4E,7E)-2-hydroxy-6-oxonona-2,4,7-trienedioate + H2O = (2Z)-2-hydroxypenta-2,4-dienoate + fumarate + H(+) [RHEA:34191]
  (2Z,4E)-2-hydroxy-6-oxonona-2,4-dienedioate + H2O = (2Z)-2-hydroxypenta-2,4-dienoate + succinate + H(+) [RHEA:34187]
